Alanine and Aspartate Metabolism in Olleya marilimosa CAM030
Subsystem of EMBL GEMs Olleya marilimosa CAM030, a genome-scale metabolic model of Olleya marilimosa CAM030. It holds 6 reactions and 7 genes.
The model file names no subsystems; reactions are grouped by the subsystem or pathway that their identifiers have in BiGG, VMH, KEGG or MetaCyc, so a group may be only a fragment of its pathway.

reaction | equation | compartment | EC | gene rule | PMID
ALAR: Alanine racemase | L-Alanine ⇌ D-Alanine | cytosol | 5.1.1.1 | alr [WP_028282617_1] | -
ALATA_L: L-alanine transaminase | 2-Oxoglutarate + L-Alanine ⇌ L-Glutamate + Pyruvate | cytosol | 2.6.1.2 | M890_RS0111735 [WP_028283722_1] | -
ASPTA: Aspartate transaminase | 2-Oxoglutarate + L-Aspartate ⇌ L-Glutamate + Oxaloacetate | cytosol | 2.6.1.1 | M890_RS0111735 [WP_028283722_1] or M890_RS0115065 [WP_028284313_1] or M890_RS0115175 [WP_028284333_1] | -
ASNNpp: L-asparaginase | L-Asparagine + H2O → L-Aspartate + Ammonium | periplasm | 3.5.1.38 | M890_RS0114615 [WP_028284230_1] | -
ASNN: L-asparaginase | L-Asparagine + H2O → L-Aspartate + Ammonium | cytosol | 3.5.1.38 | M890_RS0109800 [WP_028283368_1] or M890_RS0114615 [WP_028284230_1] | -
ASNS1: Asparagine synthase (glutamine-hydrolysing) | L-Aspartate + ATP + L-Glutamine + H2O → AMP + L-Asparagine + L-Glutamate + H+ + Diphosphate | cytosol | 6.3.5.4 | asnB [WP_028283919_1] | -

Genes: alr, M890_RS0111735, M890_RS0109800, M890_RS0114615, asnB, M890_RS0115065, M890_RS0115175